Tryptophan metabolism - Roseobacter ponti
KEGG pathway rpon00380
Organism: Roseobacter ponti (Prokaryotes > Bacteria > Alphaproteobacteria > Roseobacter)
Derived from the reference map by orthology, which does not show that the pathway is active here.
Class: Metabolism > Amino acid metabolism

Reactions:
- L-Tryptophan => L-Formylkynurenine. L-Tryptophan + Oxygen <=> L-Formylkynurenine (R00678, EC 1.13.11.11). Catalysed by tryptophan 2,3-dioxygenase: G3256_11235.
- L-Formylkynurenine => L-Kynurenine. L-Formylkynurenine + H2O <=> Formate + L-Kynurenine (R01959, EC 3.5.1.9). Catalysed by arylformamidase: G3256_17425.
- 3-Hydroxy-L-kynurenine => 3-Hydroxyanthranilate. 3-Hydroxy-L-kynurenine + H2O <=> 3-Hydroxyanthranilate + L-Alanine (R02668, EC 3.7.1.3). Catalysed by kynureninase: kynU (G3256_11230).
- 3-Hydroxyanthranilate => Cinnavalininate. 2 3-Hydroxyanthranilate + 4 Oxygen <=> Cinnavalininate + 2 Superoxide + 2 Hydrogen peroxide + 2 H+ (R02670, EC 1.11.1.21). Catalysed by catalase-peroxidase: katG (G3256_12185).
- Indole-3-acetaldehyde => Indole-3-acetate. Indole-3-acetaldehyde + NAD+ + H2O <=> Indole-3-acetate + NADH + H+ (R02678, EC 1.2.1.3). Catalysed by aldehyde dehydrogenase (NAD+): G3256_01400, G3256_01540, G3256_17105.
- (Indol-3-yl)acetamide => Indole-3-acetate. (Indol-3-yl)acetamide + H2O <=> Indole-3-acetate + Ammonia (R03096, EC 3.5.1.4). Catalysed by amidase: G3256_09720, G3256_12295, G3256_14700, G3256_16115.
- 3-Indoleacetonitrile => (Indol-3-yl)acetamide. (Indol-3-yl)acetamide <=> 3-Indoleacetonitrile + H2O (R04020, EC 4.2.1.84). Catalysed by nitrile hydratase subunit alpha: nthA (G3256_13235); nitrile hydratase subunit beta: nthB (G3256_13230).
- L-Formylkynurenine => Formylanthranilate. L-Formylkynurenine + H2O <=> Formylanthranilate + L-Alanine (R03936, EC 3.7.1.3). Catalysed by kynureninase: kynU.
- Formylanthranilate => Anthranilate. Formylanthranilate + H2O <=> Formate + Anthranilate (R00988, EC 3.5.1.9). Catalysed by arylformamidase: G3256_17425.
- L-Kynurenine => Anthranilate. L-Kynurenine + H2O <=> Anthranilate + L-Alanine (R00987, EC 3.7.1.3). Catalysed by kynureninase: kynU.
- 2-Oxoadipate => Glutaryl-CoA. 2-Oxoadipate + CoA + NAD+ <=> Glutaryl-CoA + CO2 + NADH + H+ (R01933, EC 1.2.1.-). Catalysed by dihydrolipoyl dehydrogenase: lpdA (G3256_10060), lpdA (G3256_15450); 2-oxoglutarate dehydrogenase E2 component (dihydrolipoamide succinyltransferase): odhB (G3256_15430).
- Glutaryl-CoA => Crotonoyl-CoA. Glutaryl-CoA + Electron-transferring flavoprotein <=> Crotonoyl-CoA + Reduced electron-transferring flavoprotein + CO2 (R02488, EC 1.3.8.6). Catalysed by glutaryl-CoA dehydrogenase: G3256_13805.
- Crotonoyl-CoA => (S)-3-Hydroxybutanoyl-CoA. (S)-3-Hydroxybutanoyl-CoA <=> Crotonoyl-CoA + H2O (R03026, EC 4.2.1.17). Catalysed by 3-hydroxyacyl-CoA dehydrogenase / enoyl-CoA hydratase / 3-hydroxybutyryl-CoA epimerase: G3256_13895.
- (S)-3-Hydroxybutanoyl-CoA => Acetoacetyl-CoA. (S)-3-Hydroxybutanoyl-CoA + NAD+ <=> Acetoacetyl-CoA + NADH + H+ (R01975, EC 1.1.1.35). Catalysed by 3-hydroxyacyl-CoA dehydrogenase / enoyl-CoA hydratase / 3-hydroxybutyryl-CoA epimerase: G3256_13895.
- Acetoacetyl-CoA => Acetyl-CoA. 2 Acetyl-CoA <=> CoA + Acetoacetyl-CoA (R00238, EC 2.3.1.9). Catalysed by acetyl-CoA C-acetyltransferase: G3256_01345, G3256_13885, G3256_14365, G3256_18535.
- 5-Hydroxy-N-formylkynurenine => 5-Hydroxykynurenine. 5-Hydroxy-N-formylkynurenine + H2O <=> 5-Hydroxykynurenine + Formate (R04911, EC 3.5.1.9). Catalysed by arylformamidase: G3256_17425.
- 5-Hydroxyindoleacetaldehyde => 5-Hydroxyindoleacetate. 5-Hydroxyindoleacetaldehyde + NAD+ + H2O <=> 5-Hydroxyindoleacetate + H+ + NADH (R04903, EC 1.2.1.3). Catalysed by aldehyde dehydrogenase (NAD+): G3256_01400, G3256_01540, G3256_17105.
